Organism: Bos taurus

Inferred computationally, by protein orthology, from the curated human pathway; names of forms and residue numbers follow that pathway's proteins.

Steps in order:

Reaction 1: chylomicron remnant:apoE complex + LDLR => chylomicron remnant:apoE:LDLR complex
Reaction: chylomicron remnant:apoE complex [extracellular region] + LDLR [plasma membrane] -> chylomicron remnant:apoE:LDLR complex [plasma membrane]
Activated by: LIPC [extracellular matrix]
Where:
  chylomicron remnant:apoE complex = complex of APOE, chylomicron remnant
  chylomicron remnant = complex of ApoB-48:TG:PL complex, APOE, 3 CHEST, 2 CHOL, 50 TAGs
  ApoB-48:TG:PL complex = complex of 60 PL, APOB(28-2179), 40 TAGs
  PL = phospholipid
  TAGs = triglyceride
  CHEST = cholesteryl ester
  CHOL = cholesterol
  chylomicron remnant:apoE:LDLR complex = complex of LDLR, chylomicron remnant:apoE complex
PMID: 8300609
Follows, from another pathway: chylomicron remnant + apoE => chylomicron remnant:apoE complex; Recycling of LDLR to plasma membrane
Next: step 2

Reaction 2: chylomicron remnant:apoE:LDLR complex [plasma membrane] => chylomicron remnant:apoE:LDLR complex [clathrin-coated vesicle] (LDLRAP1-dependent)
Reaction: chylomicron remnant:apoE:LDLR complex [plasma membrane] -> chylomicron remnant:apoE:LDLR complex [clathrin-coated endocytic vesicle membrane]
Activated by: LDLRAP1 [plasma membrane]
PMID: 8300609

Participating genes (5): APOB, APOE, LDLR, LDLRAP1, LIPC

These steps make up the pathway: Chylomicron clearance
Reactome R-BTA-8964026; GO: chylomicron remnant clearance (GO:0034382)

Part of: Plasma lipoprotein clearance

PMID: 14748717